NADP biosynthesis

Organism: Helianthus annuus
Source: SunflowerCyc enzyme list, placed on PMN pathways by enzyme name (computationally predicted pathway/genome database)

Identifier: PWY-8148
Pathway class: NAD Metabolism
Linked pathways: NAD+ -> NAD Biosynthesis
Evidence in the reference record: experimental

Reaction steps:
1. NAD+ + ATP => H+ + NADP+ + ADP (EC 2.7.1, 2.7.1.23; NAD-KIN-RXN)
   enzyme: NAD kinase, encoded by HanXRQChr09g0260671, HanXRQChr13g0389731, HanXRQChr14g0432931, HanXRQChr14g0439341, HanXRQChr01g0023921, HanXRQChr11g0343641, HanXRQChr11g0326051

Genes (7): HanXRQChr09g0260671, HanXRQChr13g0389731, HanXRQChr14g0432931, HanXRQChr14g0439341, HanXRQChr01g0023921, HanXRQChr11g0343641, HanXRQChr11g0326051
